Pathway: Fructose and mannose metabolism - Tenacibaculum vairaonense
KEGG pathway tvai00051
Organism: Tenacibaculum vairaonense (Prokaryotes > Bacteria > Bacteroidota > Tenacibaculum)
Projected from a reference pathway through KEGG orthologs, so not all of it need apply to this organism.
Only part of this genome's gene assignments is listed here.
Class: Metabolism > Carbohydrate metabolism

## Reactions
- D-Mannose 1-phosphate => GDP-mannose. GTP + D-Mannose 1-phosphate <=> Diphosphate + GDP-mannose (R00885, EC 2.7.7.13). Catalysed by mannose-1-phosphate guanylyltransferase: T19A02B_2069.
- D-Fructose 6-phosphate => D-Fructose 1,6-bisphosphate. ATP + D-Fructose 6-phosphate <=> ADP + D-Fructose 1,6-bisphosphate (R00756, EC 2.7.1.11). Catalysed by 6-phosphofructokinase 1: pfkA (T19A02B_1837).
- D-Fructose 1,6-bisphosphate => D-Fructose 6-phosphate. D-Fructose 1,6-bisphosphate + H2O <=> D-Fructose 6-phosphate + Orthophosphate (R00762, EC 3.1.3.11). Catalysed by fructose-1,6-bisphosphatase I: fbp (T19A02B_3449).
- D-Fructose 1,6-bisphosphate <=> D-Glyceraldehyde 3-phosphate. D-Fructose 1,6-bisphosphate <=> Glycerone phosphate + D-Glyceraldehyde 3-phosphate (R01068, EC 4.1.2.13). Catalysed by fructose-bisphosphate aldolase, class II: fbaA (T19A02B_3864).
- D-Glyceraldehyde 3-phosphate <=> Glycerone phosphate (R01015, EC 5.3.1.1). Catalysed by triosephosphate isomerase (TIM): tpiA (T19A02B_2084).
- D-Fructose 1-phosphate <=> Glycerone phosphate + D-Glyceraldehyde (R02568, EC 4.1.2.13). Catalysed by fructose-bisphosphate aldolase, class II: fbaA.
- 1,4-beta-D-Mannan => D-Mannose. 1,4-beta-D-Mannan + (n-1) H2O <=> n D-Mannose (R01332, EC 3.2.1.78). Catalysed by mannan endo-1,4-beta-mannosidase: T19A02B_3765.
- D-Allose 6-phosphate <=> D-Allulose 6-phosphate (R09030, EC 5.3.1.6). Catalysed by ribose 5-phosphate isomerase B: rpiB (T19A02B_2979).

## Modules complete in this genome
- GDP-Man biosynthesis, Fru-6P => GDP-Man (M01000)
